Pyridoxine 5'-phosphate biosynthesis in Pseudolysobacter antarcticus

Class: Cofactor biosynthesis. Proteins placed by automatic annotation (unreviewed entries).

Sub-pathway: pyridoxine 5'-phosphate from D-erythrose 4-phosphate
Step 3 of 5: phosphoserine transaminase (EC 2.6.1.52). Genes: serC (ELE36_08190, A0A411HIL4)
  4-(phosphooxy)-L-threonine + 2-oxoglutarate = (R)-3-hydroxy-2-oxo-4-phosphooxybutanoate + L-glutamate [RHEA:16573]
  O-phospho-L-serine + 2-oxoglutarate = 3-phosphooxypyruvate + L-glutamate [RHEA:14329]
Step 4 of 5: 4-hydroxythreonine-4-phosphate dehydrogenase (EC 1.1.1.262). Genes: pdxA (ELE36_05715, A0A411HQ04)
  4-(phosphooxy)-L-threonine + NAD(+) = 3-amino-2-oxopropyl phosphate + CO2 + NADH [RHEA:32275]
Step 5 of 5: pyridoxine 5'-phosphate synthase (EC 2.6.99.2). Genes: pdxJ (ELE36_00160, A0A411HEK2)
  3-amino-2-oxopropyl phosphate + 1-deoxy-D-xylulose 5-phosphate = pyridoxine 5'-phosphate + phosphate + 2 H2O + H(+) [RHEA:15265]
